A KEGG organism pathway
Organism: Pseudodesulfovibrio sediminis (Prokaryotes > Bacteria > Thermodesulfobacteriota > Pseudodesulfovibrio)
Projected from a reference pathway through KEGG orthologs, so not all of it need apply to this organism.

[Genes]
  PSDVSF_18180: DNA polymerase III subunit epsilon [K02342; EC 2.7.7.7]
  dnaE (PSDVSF_26450): DNA-directed DNA polymerase [K02337; EC 2.7.7.7]
  PSDVSF_05180: DNA polymerase III subunit gamma/tau [K02343; EC 2.7.7.7]
  PSDVSF_11070: DNA polymerase III subunit delta' [K02341; EC 2.7.7.7]
  PSDVSF_29080: hypothetical protein [K02340; EC 2.7.7.7]
  dnaN (PSDVSF_22780): DNA polymerase III subunit beta [K02338; EC 2.7.7.7]
  dnaB (PSDVSF_09480): replicative DNA helicase [K02314; EC 5.6.2.3]
  dnaG (PSDVSF_04630): DNA primase [K02316; EC 2.7.7.101]
  ssb (PSDVSF_01370): single-stranded DNA-binding protein [K03111]
  rnhA (PSDVSF_18370): ribonuclease H [K03469; EC 3.1.26.4]
  rnhB (PSDVSF_17760): ribonuclease HII [K03470; EC 3.1.26.4]
  ligA (PSDVSF_02260): DNA ligase [K01972; EC 6.5.1.2]

Name of this pathway: DNA replication - Pseudodesulfovibrio sediminis
KEGG pathway psef03030
Class: Genetic Information Processing > Replication and repair
